EMBL GEMs Renibacterium salmoninarum ATCC 33209: Glycolysis / Gluconeogenesis
Organism: Renibacterium salmoninarum ATCC 33209
20 reactions and 23 genes.
The model file names no subsystems; reactions are grouped by the subsystem or pathway that their identifiers have in BiGG, VMH, KEGG or MetaCyc, so a group may be only a fragment of its pathway.

- Ethanol + NADP+ ⇌ Acetaldehyde + H+ + NADPH in the cytosol. Alcohol dehydrogenase (ethanol, NADP) (EC 1.1.1.1, 1.1.1.184, 1.1.1.2), encoded by WP_012246240.1.
- D-Glycerate 2-phosphate ⇌ H2O + Phosphoenolpyruvate in the cytosol. Enolase (EC 4.2.1.11), encoded by WP_041684285.1.
- ADP + H+ + Phosphoenolpyruvate → ATP + Pyruvate in the cytosol. Pyruvate kinase (EC 2.7.1.40), encoded by WP_012245720.1.
- L-Lactate + NAD+ ⇌ H+ + NADH + Pyruvate in the cytosol. L-lactate dehydrogenase (EC 1.1.1.27), no gene assigned.
- D-Fructose 1,6-bisphosphate ⇌ Dihydroxyacetone phosphate + Glyceraldehyde 3-phosphate in the cytosol. Fructose-bisphosphate aldolase (EC 4.1.2.13), encoded by WP_041684872.1.
- Dihydroxyacetone phosphate ⇌ Glyceraldehyde 3-phosphate in the cytosol. Triose-phosphate isomerase (EC 5.3.1.1), encoded by WP_012245651.1.
- Glyceraldehyde 3-phosphate + NAD+ + Phosphate ⇌ 3-Phospho-D-glyceroyl phosphate + H+ + NADH in the cytosol. Glyceraldehyde-3-phosphate dehydrogenase (EC 1.2.1.59), encoded by WP_012245667.1 or WP_012246669.1.
- 3-Phospho-D-glycerate + ATP ⇌ 3-Phospho-D-glyceroyl phosphate + ADP in the cytosol. Phosphoglycerate kinase (EC 2.7.2.3), encoded by WP_012245666.1.
- D-Fructose 1,6-bisphosphate + H2O → D-Fructose 6-phosphate + Phosphate in the cytosol. Fructose-bisphosphatase (EC 3.1.3.11), encoded by WP_012244798.1 or WP_012246394.1.
- Beta D glucose 6 phosphate ⇌ D-Fructose 6-phosphate in the cytosol. Glucose 6 phosphate isomerase (EC 5.3.1.9), encoded by WP_012245644.1.
- D-Glucose 6-phosphate ⇌ D-Fructose 6-phosphate in the cytosol. Glucose-6-phosphate isomerase (EC 5.3.1.9), encoded by WP_012245644.1.
- NAD+ + Dihydrolipolprotein → H+ + NADH + Lipoylprotein in the cytosol. Glycine-cleavage complex (EC 1.8.1.4), encoded by WP_012245820.1 or (WP_012243504.1 and WP_012246330.1).
- ATP + D-Glucose → ADP + D-Glucose 6-phosphate + H+ in the cytosol. Hexokinase (D-glucose:ATP) (EC 2.7.1.2), encoded by WP_012244751.1 or WP_012245904.1.
- GTP + Oxaloacetate → CO2 + GDP + Phosphoenolpyruvate in the cytosol. PEPCK re (EC 4.1.1.32), encoded by WP_012243495.1.
- D-Glycerate 2-phosphate ⇌ 3-Phospho-D-glycerate in the cytosol. Phosphoglycerate mutase (EC 5.4.2.12), encoded by WP_012246596.1 or WP_041684295.1 or WP_049758879.1.
- Glycogen → Branching glycogen in the cytosol. 1,4-alpha-glucan branching enzyme (glycogen -> bglycogen) (EC 2.4.1.18), encoded by WP_012243888.1.
- Branching glycogen → Glycogen in the cytosol. Glycogen debranching enzyme (bglycogen -> glycogen) (EC 2.4.1.18), encoded by WP_012243874.1.
- Glycogen + Phosphate → D-Glucose 1-phosphate in the cytosol. Glycogen phosphorylase, encoded by WP_012243888.1.
- ATP + D-Glucose 1-phosphate + H+ → ADPglucose + Diphosphate in the cytosol. Glucose-1-phosphate adenylyltransferase (EC 2.7.7.27), encoded by WP_012245157.1.
- ADPglucose → ADP + Glycogen + H+ in the cytosol. Glycogen synthase (ADPGlc) (EC 2.4.1.21), no gene assigned.

Genes: WP_012246240.1, WP_041684285.1, WP_041684872.1, WP_012244798.1, WP_012246394.1, WP_012245644.1, WP_012245667.1, WP_012246669.1, WP_012245820.1, WP_012243504.1, WP_012246330.1, WP_012243888.1, WP_012243874.1, WP_012245157.1, WP_012244751.1, WP_012245904.1, WP_012243495.1, WP_012245666.1, WP_012246596.1, WP_041684295.1, WP_049758879.1, WP_012245720.1, WP_012245651.1